Thiamine diphosphate biosynthesis in Paenibacillus apii

Class: Cofactor biosynthesis. Proteins placed by automatic annotation (unreviewed entries).

Sub-pathway: 4-methyl-5-(2-phosphoethyl)-thiazole from 5-(2-hydroxyethyl)-4-methylthiazole
Step 1 of 1: hydroxyethylthiazole kinase (EC 2.7.1.50). Genes: thiM (G5B47_12540, A0A6M1PN03)
  5-(2-hydroxyethyl)-4-methylthiazole + ATP = 4-methyl-5-(2-phosphooxyethyl)-thiazole + ADP + H(+) [RHEA:24212]

Sub-pathway: thiamine phosphate from 4-amino-2-methyl-5-diphosphomethylpyrimidine and 4-methyl-5-(2-phosphoethyl)-thiazole
Step 1 of 1: thiamine phosphate synthase (EC 2.5.1.3). Genes: thiE (G5B47_12550, A0A6M1PM71)
  4-methyl-5-(2-phosphooxyethyl)-thiazole + 4-amino-2-methyl-5-(diphosphooxymethyl)pyrimidine + H(+) = thiamine phosphate + diphosphate [RHEA:22328]
  2-[(2R,5Z)-2-carboxy-4-methylthiazol-5(2H)-ylidene]ethyl phosphate + 4-amino-2-methyl-5-(diphosphooxymethyl)pyrimidine + 2 H(+) = thiamine phosphate + CO2 + diphosphate [RHEA:47844]
  2-(2-carboxy-4-methylthiazol-5-yl)ethyl phosphate + 4-amino-2-methyl-5-(diphosphooxymethyl)pyrimidine + 2 H(+) = thiamine phosphate + CO2 + diphosphate [RHEA:47848]

Not placed at a step:
Member: tRNA uracil 4-sulfurtransferase (EC 2.8.1.4). Genes: thiI (G5B47_05115, A0A6M1PF52)
  [ThiI sulfur-carrier protein]-S-sulfanyl-L-cysteine + a uridine in tRNA + 2 reduced [2Fe-2S]-[ferredoxin] + ATP + H(+) = [ThiI sulfur-carrier protein]-L-cysteine + a 4-thiouridine in tRNA + 2 oxidized [2Fe-2S]-[ferredoxin] + AMP + diphosphate [RHEA:24176]
  [ThiS sulfur-carrier protein]-C-terminal Gly-Gly-AMP + S-sulfanyl-L-cysteinyl-[cysteine desulfurase] + AH2 = [ThiS sulfur-carrier protein]-C-terminal-Gly-aminoethanethioate + L-cysteinyl-[cysteine desulfurase] + A + AMP + 2 H(+) [RHEA:43340]
Member: phosphomethylpyrimidine synthase (EC 4.1.99.17). Genes: thiC (G5B47_00750, A0A6M1PG69)
  5-amino-1-(5-phospho-beta-D-ribosyl)imidazole + S-adenosyl-L-methionine = 4-amino-2-methyl-5-(phosphooxymethyl)pyrimidine + CO + 5'-deoxyadenosine + formate + L-methionine + 3 H(+) [RHEA:24840]
Member: thiazole synthase (EC 2.8.1.10). Genes: thiG (G5B47_11740, A0A6M1PHR0)
  [ThiS sulfur-carrier protein]-C-terminal-Gly-aminoethanethioate + 2-iminoacetate + 1-deoxy-D-xylulose 5-phosphate = [ThiS sulfur-carrier protein]-C-terminal Gly-Gly + 2-[(2R,5Z)-2-carboxy-4-methylthiazol-5(2H)-ylidene]ethyl phosphate + 2 H2O + H(+) [RHEA:26297]
